Urea cycle in Moesziomyces aphidis

Class: Nitrogen metabolism. Proteins placed by automatic annotation (unreviewed entries).

Sub-pathway: L-ornithine and urea from L-arginine
Step 1 of 1: arginase (EC 3.5.3.1). Genes: PaG_00053 (W3VV11)
  L-arginine + H2O = urea + L-ornithine [RHEA:20569]
